Iron-sulfur cluster biosynthesis in Magnetospirillum moscoviense

Class: Cofactor biosynthesis. Proteins placed by automatic annotation (unreviewed entries).

Member: cysteine desulfurase (EC 2.8.1.7). Genes: iscS (A6A05_11465, A0A178MQU2)
  (sulfur carrier)-H + L-cysteine = (sulfur carrier)-SH + L-alanine [RHEA:43892]
